Chaetoceros_gracilis_photo (zimmermann-kogadeeva-group/Practical_Metabolic_modelling): Phosphoglycerolipid metabolism (part 4 of 5)
Organism: Chaetoceros neogracilis
581 reactions and 17 genes.
The model file names no subsystems; reactions are grouped by the subsystem or pathway that their identifiers have in BiGG, VMH, KEGG or MetaCyc, so a group may be only a fragment of its pathway.

352. 2-lysophosphatidylcholine O-acyl transferase (16:0/20:5(5Z,8Z,11Z,14Z,17Z)) (LPCAT_PALM_EPA_sn2_c)
   1-16:0-2-lysophosphatidylcholine + (5Z,8Z,11Z,14Z,17Z)-eicosapentaenoyl-CoA -> CoA + Phosphatidylcholine(16:0/20:5(5Z,8Z,11Z,14Z,17Z))  (cytosol)
   Genes: g7211_t1

353. 2-lysophosphatidylcholine O-acyl transferase (16:0/22:6(4Z,7Z,10Z,13Z,16Z,19Z)) (LPCAT_PALM_DHA_sn2_c)
   1-16:0-2-lysophosphatidylcholine + (4Z,7Z,10Z,13Z,16Z,19Z)-docosahexaenoyl-CoA -> CoA + Phosphatidylcholine(16:0/22:6(4Z,7Z,10Z,13Z,16Z,19Z))  (cytosol)
   Genes: g7211_t1

354. 2-lysophosphatidylcholine O-acyl transferase (16:0/20:4(5Z,8Z,11Z,14Z)) (LPCAT_PALM_ARA_sn2_c)
   1-16:0-2-lysophosphatidylcholine + (5Z,8Z,11Z,14Z)-eicosatetraenoyl-CoA -> CoA + Phosphatidylcholine(16:0/20:4(5Z,8Z,11Z,14Z))  (cytosol)
   Genes: g7211_t1

355. 2-lysophosphatidylcholine O-acyl transferase (18:1(9Z)/14:0) (LPCAT_OLE_MYRS_sn2_c)
   1-18:1(9Z)-2-lysophosphatidylcholine + Tetradecanoyl-CoA (C14:0) -> CoA + Phosphatidylcholine(18:1(9Z)/14:0)  (cytosol)
   Genes: g7211_t1

356. 2-lysophosphatidylcholine O-acyl transferase (18:1(9Z)/16:0) (LPCAT_OLE_PALM_sn2_c)
   1-18:1(9Z)-2-lysophosphatidylcholine + Palmitoyl-CoA (C16:0) -> CoA + Phosphatidylcholine(18:1(9Z)/16:0)  (cytosol)
   Genes: g7211_t1

357. 2-lysophosphatidylcholine O-acyl transferase (18:1(9Z)/16:1(9Z)) (LPCAT_OLE_HDE_sn2_c)
   1-18:1(9Z)-2-lysophosphatidylcholine + (9Z)-hexadecenoyl-CoA -> CoA + Phosphatidylcholine(18:1(9Z)/16:1(9Z))  (cytosol)
   Genes: g7211_t1

358. 2-lysophosphatidylcholine O-acyl transferase (18:1(9Z)/18:0) (LPCAT_OLE_STC_sn2_c)
   1-18:1(9Z)-2-lysophosphatidylcholine + Octadecanoyl-CoA -> CoA + Phosphatidylcholine(18:1(9Z)/18:0)  (cytosol)
   Genes: g7211_t1

359. 2-lysophosphatidylcholine O-acyl transferase (18:1(9Z)/18:1(9Z)) (LPCAT_OLE_OLE_sn2_c)
   1-18:1(9Z)-2-lysophosphatidylcholine + (9Z)-octadecenoyl-CoA -> CoA + Phosphatidylcholine(18:1(9Z)/18:1(9Z))  (cytosol)
   Genes: g7211_t1

360. 2-lysophosphatidylcholine O-acyl transferase (18:1(9Z)/18:2(9Z,12Z)) (LPCAT_OLE_LNA_sn2_c)
   1-18:1(9Z)-2-lysophosphatidylcholine + (9Z,12Z)-octadecadienoyl-CoA -> CoA + Phosphatidylcholine(18:1(9Z)/18:2(9Z,12Z))  (cytosol)
   Genes: g7211_t1

361. 2-lysophosphatidylcholine O-acyl transferase (18:0/14:0) (LPCAT_STC_MYRS_sn2_c)
   1-18:0-2-lysophosphatidylcholine + Tetradecanoyl-CoA (C14:0) -> CoA + Phosphatidylcholine(18:0/14:0)  (cytosol)
   Genes: g7211_t1

362. 2-lysophosphatidylcholine O-acyl transferase (18:0/16:0) (LPCAT_STC_PALM_sn2_c)
   1-18:0-2-lysophosphatidylcholine + Palmitoyl-CoA (C16:0) -> CoA + Phosphatidylcholine(18:0/16:0)  (cytosol)
   Genes: g7211_t1

363. 2-lysophosphatidylcholine O-acyl transferase (18:0/16:1(9Z)) (LPCAT_STC_HDE_sn2_c)
   1-18:0-2-lysophosphatidylcholine + (9Z)-hexadecenoyl-CoA -> CoA + Phosphatidylcholine(18:0/16:1(9Z))  (cytosol)
   Genes: g7211_t1

364. 2-lysophosphatidylcholine O-acyl transferase (18:1(9Z)/18:3(9Z,12Z,15Z)) (LPCAT_OLE_ALNA_sn2_c)
   1-18:1(9Z)-2-lysophosphatidylcholine + (9Z,12Z,15Z)-octadecatrienoyl-CoA -> CoA + Phosphatidylcholine(18:1(9Z)/18:3(9Z,12Z,15Z))  (cytosol)
   Genes: g7211_t1

365. 2-lysophosphatidylcholine O-acyl transferase (18:1(9Z)/18:3(6Z,9Z,12Z)) (LPCAT_OLE_GLNA_sn2_c)
   1-18:1(9Z)-2-lysophosphatidylcholine + (6Z,9Z,12Z)-octadecatrienoyl-CoA -> CoA + Phosphatidylcholine(18:1(9Z)/18:3(6Z,9Z,12Z))  (cytosol)
   Genes: g7211_t1

366. 2-lysophosphatidylcholine O-acyl transferase (18:1(9Z)/20:5(5Z,8Z,11Z,14Z,17Z)) (LPCAT_OLE_EPA_sn2_c)
   1-18:1(9Z)-2-lysophosphatidylcholine + (5Z,8Z,11Z,14Z,17Z)-eicosapentaenoyl-CoA -> CoA + Phosphatidylcholine(18:1(9Z)/20:5(5Z,8Z,11Z,14Z,17Z))  (cytosol)
   Genes: g7211_t1

367. 2-lysophosphatidylcholine O-acyl transferase (18:1(9Z)/22:6(4Z,7Z,10Z,13Z,16Z,19Z)) (LPCAT_OLE_DHA_sn2_c)
   1-18:1(9Z)-2-lysophosphatidylcholine + (4Z,7Z,10Z,13Z,16Z,19Z)-docosahexaenoyl-CoA -> CoA + Phosphatidylcholine(18:1(9Z)/22:6(4Z,7Z,10Z,13Z,16Z,19Z))  (cytosol)
   Genes: g7211_t1

368. 2-lysophosphatidylcholine O-acyl transferase (18:0/18:0) (LPCAT_STC_STC_sn2_c)
   1-18:0-2-lysophosphatidylcholine + Octadecanoyl-CoA -> CoA + Phosphatidylcholine(18:0/18:0)  (cytosol)
   Genes: g7211_t1

369. 2-lysophosphatidylcholine O-acyl transferase (18:0/18:1(9Z)) (LPCAT_STC_OLE_sn2_c)
   1-18:0-2-lysophosphatidylcholine + (9Z)-octadecenoyl-CoA -> CoA + Phosphatidylcholine(18:0/18:1(9Z))  (cytosol)
   Genes: g7211_t1

370. 2-lysophosphatidylcholine O-acyl transferase (18:0/18:2(9Z,12Z)) (LPCAT_STC_LNA_sn2_c)
   1-18:0-2-lysophosphatidylcholine + (9Z,12Z)-octadecadienoyl-CoA -> CoA + Phosphatidylcholine(18:0/18:2(9Z,12Z))  (cytosol)
   Genes: g7211_t1

371. 2-lysophosphatidylcholine O-acyl transferase (18:1(9Z)/20:4(5Z,8Z,11Z,14Z)) (LPCAT_OLE_ARA_sn2_c)
   1-18:1(9Z)-2-lysophosphatidylcholine + (5Z,8Z,11Z,14Z)-eicosatetraenoyl-CoA -> CoA + Phosphatidylcholine(18:1(9Z)/20:4(5Z,8Z,11Z,14Z))  (cytosol)
   Genes: g7211_t1

372. 2-lysophosphatidylcholine O-acyl transferase (18:0/18:3(9Z,12Z,15Z)) (LPCAT_STC_ALNA_sn2_c)
   1-18:0-2-lysophosphatidylcholine + (9Z,12Z,15Z)-octadecatrienoyl-CoA -> CoA + Phosphatidylcholine(18:0/18:3(9Z,12Z,15Z))  (cytosol)
   Genes: g7211_t1

373. 2-lysophosphatidylcholine O-acyl transferase (18:0/18:3(6Z,9Z,12Z)) (LPCAT_STC_GLNA_sn2_c)
   1-18:0-2-lysophosphatidylcholine + (6Z,9Z,12Z)-octadecatrienoyl-CoA -> CoA + Phosphatidylcholine(18:0/18:3(6Z,9Z,12Z))  (cytosol)
   Genes: g7211_t1

374. 2-lysophosphatidylcholine O-acyl transferase (18:0/20:5(5Z,8Z,11Z,14Z,17Z)) (LPCAT_STC_EPA_sn2_c)
   1-18:0-2-lysophosphatidylcholine + (5Z,8Z,11Z,14Z,17Z)-eicosapentaenoyl-CoA -> CoA + Phosphatidylcholine(18:0/20:5(5Z,8Z,11Z,14Z,17Z))  (cytosol)
   Genes: g7211_t1

375. 2-lysophosphatidylethanolamine O-acyl transferase (16:0/16:1(9Z)) (LPEAT_PALM_HDE_sn2_c)
   1-Acyl-sn-glycero-3-phosphoethanolamine (n-C16:0) + (9Z)-hexadecenoyl-CoA -> CoA + Phosphatidylethanolamine(16:0/16:1(9Z))  (cytosol)
   Genes: g7211_t1

376. 2-lysophosphatidylethanolamine O-acyl transferase (16:0/18:0) (LPEAT_PALM_STC_sn2_c)
   1-Acyl-sn-glycero-3-phosphoethanolamine (n-C16:0) + Octadecanoyl-CoA -> CoA + Phosphatidylethanolamine(16:0/18:0)  (cytosol)
   Genes: g7211_t1

377. 2-lysophosphatidylethanolamine O-acyl transferase (16:0/18:1(9Z)) (LPEAT_PALM_OLE_sn2_c)
   1-Acyl-sn-glycero-3-phosphoethanolamine (n-C16:0) + (9Z)-octadecenoyl-CoA -> CoA + Phosphatidylethanolamine(16:0/18:1(9Z))  (cytosol)
   Genes: g7211_t1

378. 2-lysophosphatidylethanolamine O-acyl transferase (16:0/18:2(9Z,12Z)) (LPEAT_PALM_LNA_sn2_c)
   1-Acyl-sn-glycero-3-phosphoethanolamine (n-C16:0) + (9Z,12Z)-octadecadienoyl-CoA -> CoA + Phosphatidylethanolamine(16:0/18:2(9Z,12Z))  (cytosol)
   Genes: g7211_t1

379. 2-lysophosphatidylethanolamine O-acyl transferase (16:0/18:3(9Z,12Z,15Z)) (LPEAT_PALM_ALNA_sn2_c)
   1-Acyl-sn-glycero-3-phosphoethanolamine (n-C16:0) + (9Z,12Z,15Z)-octadecatrienoyl-CoA -> CoA + Phosphatidylethanolamine(16:0/18:3(9Z,12Z,15Z))  (cytosol)
   Genes: g7211_t1

380. 2-lysophosphatidylcholine O-acyl transferase (22:6(4Z,7Z,10Z,13Z,16Z,19Z)/14:0) (LPCAT_DHA_MYRS_sn2_c)
   1-22:6(4Z,7Z,10Z,13Z,16Z,19Z)-2-lysophosphatidylcholine + Tetradecanoyl-CoA (C14:0) -> CoA + Phosphatidylcholine(22:6(4Z,7Z,10Z,13Z,16Z,19Z)/14:0)  (cytosol)
   Genes: g7211_t1

381. 2-lysophosphatidylethanolamine O-acyl transferase (16:0/18:3(6Z,9Z,12Z)) (LPEAT_PALM_GLNA_sn2_c)
   1-Acyl-sn-glycero-3-phosphoethanolamine (n-C16:0) + (6Z,9Z,12Z)-octadecatrienoyl-CoA -> CoA + Phosphatidylethanolamine(16:0/18:3(6Z,9Z,12Z))  (cytosol)
   Genes: g7211_t1

382. 2-lysophosphatidylcholine O-acyl transferase (22:6(4Z,7Z,10Z,13Z,16Z,19Z)/16:0) (LPCAT_DHA_PALM_sn2_c)
   1-22:6(4Z,7Z,10Z,13Z,16Z,19Z)-2-lysophosphatidylcholine + Palmitoyl-CoA (C16:0) -> CoA + Phosphatidylcholine(22:6(4Z,7Z,10Z,13Z,16Z,19Z)/16:0)  (cytosol)
   Genes: g7211_t1

383. 2-lysophosphatidylcholine O-acyl transferase (22:6(4Z,7Z,10Z,13Z,16Z,19Z)/16:1(9Z)) (LPCAT_DHA_HDE_sn2_c)
   1-22:6(4Z,7Z,10Z,13Z,16Z,19Z)-2-lysophosphatidylcholine + (9Z)-hexadecenoyl-CoA -> CoA + Phosphatidylcholine(22:6(4Z,7Z,10Z,13Z,16Z,19Z)/16:1(9Z))  (cytosol)
   Genes: g7211_t1

384. 2-lysophosphatidylethanolamine O-acyl transferase (16:0/20:5(5Z,8Z,11Z,14Z,17Z)) (LPEAT_PALM_EPA_sn2_c)
   1-Acyl-sn-glycero-3-phosphoethanolamine (n-C16:0) + (5Z,8Z,11Z,14Z,17Z)-eicosapentaenoyl-CoA -> CoA + Phosphatidylethanolamine(16:0/20:5(5Z,8Z,11Z,14Z,17Z))  (cytosol)
   Genes: g7211_t1

385. 2-lysophosphatidylethanolamine O-acyl transferase (16:0/22:6(4Z,7Z,10Z,13Z,16Z,19Z)) (LPEAT_PALM_DHA_sn2_c)
   1-Acyl-sn-glycero-3-phosphoethanolamine (n-C16:0) + (4Z,7Z,10Z,13Z,16Z,19Z)-docosahexaenoyl-CoA -> CoA + Phosphatidylethanolamine(16:0/22:6(4Z,7Z,10Z,13Z,16Z,19Z))  (cytosol)
   Genes: g7211_t1

386. 2-lysophosphatidylethanolamine O-acyl transferase (16:0/20:4(5Z,8Z,11Z,14Z)) (LPEAT_PALM_ARA_sn2_c)
   1-Acyl-sn-glycero-3-phosphoethanolamine (n-C16:0) + (5Z,8Z,11Z,14Z)-eicosatetraenoyl-CoA -> CoA + Phosphatidylethanolamine(16:0/20:4(5Z,8Z,11Z,14Z))  (cytosol)
   Genes: g7211_t1

387. 2-lysophosphatidylethanolamine O-acyl transferase (16:1(9Z)/14:0) (LPEAT_HDE_MYRS_sn2_c)
   1-Acyl-sn-glycero-3-phosphoethanolamine (n-C16:1) + Tetradecanoyl-CoA (C14:0) -> CoA + Phosphatidylethanolamine(16:1(9Z)/14:0)  (cytosol)
   Genes: g7211_t1

388. 2-lysophosphatidylcholine O-acyl transferase (22:6(4Z,7Z,10Z,13Z,16Z,19Z)/18:0) (LPCAT_DHA_STC_sn2_c)
   1-22:6(4Z,7Z,10Z,13Z,16Z,19Z)-2-lysophosphatidylcholine + Octadecanoyl-CoA -> CoA + Phosphatidylcholine(22:6(4Z,7Z,10Z,13Z,16Z,19Z)/18:0)  (cytosol)
   Genes: g7211_t1

389. 2-lysophosphatidylcholine O-acyl transferase (22:6(4Z,7Z,10Z,13Z,16Z,19Z)/18:1(9Z)) (LPCAT_DHA_OLE_sn2_c)
   1-22:6(4Z,7Z,10Z,13Z,16Z,19Z)-2-lysophosphatidylcholine + (9Z)-octadecenoyl-CoA -> CoA + Phosphatidylcholine(22:6(4Z,7Z,10Z,13Z,16Z,19Z)/18:1(9Z))  (cytosol)
   Genes: g7211_t1

390. 2-lysophosphatidylcholine O-acyl transferase (22:6(4Z,7Z,10Z,13Z,16Z,19Z)/18:2(9Z,12Z)) (LPCAT_DHA_LNA_sn2_c)
   1-22:6(4Z,7Z,10Z,13Z,16Z,19Z)-2-lysophosphatidylcholine + (9Z,12Z)-octadecadienoyl-CoA -> CoA + Phosphatidylcholine(22:6(4Z,7Z,10Z,13Z,16Z,19Z)/18:2(9Z,12Z))  (cytosol)
   Genes: g7211_t1

391. 2-lysophosphatidylethanolamine O-acyl transferase (16:1(9Z)/16:0) (LPEAT_HDE_PALM_sn2_c)
   1-Acyl-sn-glycero-3-phosphoethanolamine (n-C16:1) + Palmitoyl-CoA (C16:0) -> CoA + Phosphatidylethanolamine(16:1(9Z)/16:0)  (cytosol)
   Genes: g7211_t1

392. 2-lysophosphatidylethanolamine O-acyl transferase (16:1(9Z)/16:1(9Z)) (LPEAT_HDE_HDE_sn2_c)
   1-Acyl-sn-glycero-3-phosphoethanolamine (n-C16:1) + (9Z)-hexadecenoyl-CoA -> CoA + Phosphatidylethanolamine (dihexadec-9enoyl, n-C16:1)  (cytosol)
   Genes: g7211_t1

393. 2-lysophosphatidylethanolamine O-acyl transferase (16:1(9Z)/18:0) (LPEAT_HDE_STC_sn2_c)
   1-Acyl-sn-glycero-3-phosphoethanolamine (n-C16:1) + Octadecanoyl-CoA -> CoA + Phosphatidylethanolamine(16:1(9Z)/18:0)  (cytosol)
   Genes: g7211_t1

394. 2-lysophosphatidylethanolamine O-acyl transferase (16:1(9Z)/18:1(9Z)) (LPEAT_HDE_OLE_sn2_c)
   1-Acyl-sn-glycero-3-phosphoethanolamine (n-C16:1) + (9Z)-octadecenoyl-CoA -> CoA + Phosphatidylethanolamine(16:1(9Z)/18:1(9Z))  (cytosol)
   Genes: g7211_t1

395. 2-lysophosphatidylethanolamine O-acyl transferase (16:1(9Z)/18:2(9Z,12Z)) (LPEAT_HDE_LNA_sn2_c)
   1-Acyl-sn-glycero-3-phosphoethanolamine (n-C16:1) + (9Z,12Z)-octadecadienoyl-CoA -> CoA + Phosphatidylethanolamine(16:1(9Z)/18:2(9Z,12Z))  (cytosol)
   Genes: g7211_t1

396. 2-lysophosphatidylethanolamine O-acyl transferase (16:1(9Z)/18:3(9Z,12Z,15Z)) (LPEAT_HDE_ALNA_sn2_c)
   1-Acyl-sn-glycero-3-phosphoethanolamine (n-C16:1) + (9Z,12Z,15Z)-octadecatrienoyl-CoA -> CoA + Phosphatidylethanolamine(16:1(9Z)/18:3(9Z,12Z,15Z))  (cytosol)
   Genes: g7211_t1

397. 2-lysophosphatidylcholine O-acyl transferase (22:6(4Z,7Z,10Z,13Z,16Z,19Z)/18:3(9Z,12Z,15Z)) (LPCAT_DHA_ALNA_sn2_c)
   1-22:6(4Z,7Z,10Z,13Z,16Z,19Z)-2-lysophosphatidylcholine + (9Z,12Z,15Z)-octadecatrienoyl-CoA -> CoA + Phosphatidylcholine(22:6(4Z,7Z,10Z,13Z,16Z,19Z)/18:3(9Z,12Z,15Z))  (cytosol)
   Genes: g7211_t1

398. 2-lysophosphatidylcholine O-acyl transferase (22:6(4Z,7Z,10Z,13Z,16Z,19Z)/18:3(6Z,9Z,12Z)) (LPCAT_DHA_GLNA_sn2_c)
   1-22:6(4Z,7Z,10Z,13Z,16Z,19Z)-2-lysophosphatidylcholine + (6Z,9Z,12Z)-octadecatrienoyl-CoA -> CoA + Phosphatidylcholine(22:6(4Z,7Z,10Z,13Z,16Z,19Z)/18:3(6Z,9Z,12Z))  (cytosol)
   Genes: g7211_t1

399. 2-lysophosphatidylcholine O-acyl transferase (22:6(4Z,7Z,10Z,13Z,16Z,19Z)/20:5(5Z,8Z,11Z,14Z,17Z)) (LPCAT_DHA_EPA_sn2_c)
   1-22:6(4Z,7Z,10Z,13Z,16Z,19Z)-2-lysophosphatidylcholine + (5Z,8Z,11Z,14Z,17Z)-eicosapentaenoyl-CoA -> CoA + Phosphatidylcholine(22:6(4Z,7Z,10Z,13Z,16Z,19Z)/20:5(5Z,8Z,11Z,14Z,17Z))  (cytosol)
   Genes: g7211_t1

400. 2-lysophosphatidylcholine O-acyl transferase (22:6(4Z,7Z,10Z,13Z,16Z,19Z)/22:6(4Z,7Z,10Z,13Z,16Z,19Z)) (LPCAT_DHA_DHA_sn2_c)
   1-22:6(4Z,7Z,10Z,13Z,16Z,19Z)-2-lysophosphatidylcholine + (4Z,7Z,10Z,13Z,16Z,19Z)-docosahexaenoyl-CoA -> CoA + Phosphatidylcholine(22:6(4Z,7Z,10Z,13Z,16Z,19Z)/22:6(4Z,7Z,10Z,13Z,16Z,19Z))  (cytosol)
   Genes: g7211_t1

401. 2-lysophosphatidylcholine O-acyl transferase (22:6(4Z,7Z,10Z,13Z,16Z,19Z)/20:4(5Z,8Z,11Z,14Z)) (LPCAT_DHA_ARA_sn2_c)
   1-22:6(4Z,7Z,10Z,13Z,16Z,19Z)-2-lysophosphatidylcholine + (5Z,8Z,11Z,14Z)-eicosatetraenoyl-CoA -> CoA + Phosphatidylcholine(22:6(4Z,7Z,10Z,13Z,16Z,19Z)/20:4(5Z,8Z,11Z,14Z))  (cytosol)
   Genes: g7211_t1

402. 2-lysophosphatidylethanolamine O-acyl transferase (14:0/14:0) (LPEAT_MYRS_MYRS_sn2_c)
   1-Acyl-sn-glycero-3-phosphoethanolamine (n-C14:0) + Tetradecanoyl-CoA (C14:0) -> CoA + Phosphatidylethanolamine (ditetradecanoyl, n-C14:0)  (cytosol)
   Genes: g7211_t1

403. 2-lysophosphatidylethanolamine O-acyl transferase (14:0/16:0) (LPEAT_MYRS_PALM_sn2_c)
   1-Acyl-sn-glycero-3-phosphoethanolamine (n-C14:0) + Palmitoyl-CoA (C16:0) -> CoA + Phosphatidylethanolamine(14:0/16:0)  (cytosol)
   Genes: g7211_t1

404. 2-lysophosphatidylethanolamine O-acyl transferase (16:1(9Z)/18:3(6Z,9Z,12Z)) (LPEAT_HDE_GLNA_sn2_c)
   1-Acyl-sn-glycero-3-phosphoethanolamine (n-C16:1) + (6Z,9Z,12Z)-octadecatrienoyl-CoA -> CoA + Phosphatidylethanolamine(16:1(9Z)/18:3(6Z,9Z,12Z))  (cytosol)
   Genes: g7211_t1

405. 2-lysophosphatidylethanolamine O-acyl transferase (16:1(9Z)/20:5(5Z,8Z,11Z,14Z,17Z)) (LPEAT_HDE_EPA_sn2_c)
   1-Acyl-sn-glycero-3-phosphoethanolamine (n-C16:1) + (5Z,8Z,11Z,14Z,17Z)-eicosapentaenoyl-CoA -> CoA + Phosphatidylethanolamine(16:1(9Z)/20:5(5Z,8Z,11Z,14Z,17Z))  (cytosol)
   Genes: g7211_t1

406. 2-lysophosphatidylethanolamine O-acyl transferase (16:1(9Z)/22:6(4Z,7Z,10Z,13Z,16Z,19Z)) (LPEAT_HDE_DHA_sn2_c)
   1-Acyl-sn-glycero-3-phosphoethanolamine (n-C16:1) + (4Z,7Z,10Z,13Z,16Z,19Z)-docosahexaenoyl-CoA -> CoA + Phosphatidylethanolamine(16:1(9Z)/22:6(4Z,7Z,10Z,13Z,16Z,19Z))  (cytosol)
   Genes: g7211_t1

407. 2-lysophosphatidylethanolamine O-acyl transferase (14:0/16:1(9Z)) (LPEAT_MYRS_HDE_sn2_c)
   1-Acyl-sn-glycero-3-phosphoethanolamine (n-C14:0) + (9Z)-hexadecenoyl-CoA -> CoA + Phosphatidylethanolamine(14:0/16:1(9Z))  (cytosol)
   Genes: g7211_t1

408. 2-lysophosphatidylethanolamine O-acyl transferase (14:0/18:0) (LPEAT_MYRS_STC_sn2_c)
   1-Acyl-sn-glycero-3-phosphoethanolamine (n-C14:0) + Octadecanoyl-CoA -> CoA + Phosphatidylethanolamine(14:0/18:0)  (cytosol)
   Genes: g7211_t1

409. 2-lysophosphatidylethanolamine O-acyl transferase (16:1(9Z)/20:4(5Z,8Z,11Z,14Z)) (LPEAT_HDE_ARA_sn2_c)
   1-Acyl-sn-glycero-3-phosphoethanolamine (n-C16:1) + (5Z,8Z,11Z,14Z)-eicosatetraenoyl-CoA -> CoA + Phosphatidylethanolamine(16:1(9Z)/20:4(5Z,8Z,11Z,14Z))  (cytosol)
   Genes: g7211_t1

410. 2-lysophosphatidylethanolamine O-acyl transferase (14:0/18:1(9Z)) (LPEAT_MYRS_OLE_sn2_c)
   1-Acyl-sn-glycero-3-phosphoethanolamine (n-C14:0) + (9Z)-octadecenoyl-CoA -> CoA + Phosphatidylethanolamine(14:0/18:1(9Z))  (cytosol)
   Genes: g7211_t1

411. 2-lysophosphatidylethanolamine O-acyl transferase (14:0/18:2(9Z,12Z)) (LPEAT_MYRS_LNA_sn2_c)
   1-Acyl-sn-glycero-3-phosphoethanolamine (n-C14:0) + (9Z,12Z)-octadecadienoyl-CoA -> CoA + Phosphatidylethanolamine(14:0/18:2(9Z,12Z))  (cytosol)
   Genes: g7211_t1

412. 2-lysophosphatidylethanolamine O-acyl transferase (14:0/18:3(9Z,12Z,15Z)) (LPEAT_MYRS_ALNA_sn2_c)
   1-Acyl-sn-glycero-3-phosphoethanolamine (n-C14:0) + (9Z,12Z,15Z)-octadecatrienoyl-CoA -> CoA + Phosphatidylethanolamine(14:0/18:3(9Z,12Z,15Z))  (cytosol)
   Genes: g7211_t1

413. 2-lysophosphatidylethanolamine O-acyl transferase (14:0/18:3(6Z,9Z,12Z)) (LPEAT_MYRS_GLNA_sn2_c)
   1-Acyl-sn-glycero-3-phosphoethanolamine (n-C14:0) + (6Z,9Z,12Z)-octadecatrienoyl-CoA -> CoA + Phosphatidylethanolamine(14:0/18:3(6Z,9Z,12Z))  (cytosol)
   Genes: g7211_t1

414. 2-lysophosphatidylethanolamine O-acyl transferase (14:0/20:5(5Z,8Z,11Z,14Z,17Z)) (LPEAT_MYRS_EPA_sn2_c)
   1-Acyl-sn-glycero-3-phosphoethanolamine (n-C14:0) + (5Z,8Z,11Z,14Z,17Z)-eicosapentaenoyl-CoA -> CoA + Phosphatidylethanolamine(14:0/20:5(5Z,8Z,11Z,14Z,17Z))  (cytosol)
   Genes: g7211_t1

415. 2-lysophosphatidylethanolamine O-acyl transferase (14:0/22:6(4Z,7Z,10Z,13Z,16Z,19Z)) (LPEAT_MYRS_DHA_sn2_c)
   1-Acyl-sn-glycero-3-phosphoethanolamine (n-C14:0) + (4Z,7Z,10Z,13Z,16Z,19Z)-docosahexaenoyl-CoA -> CoA + Phosphatidylethanolamine(14:0/22:6(4Z,7Z,10Z,13Z,16Z,19Z))  (cytosol)
   Genes: g7211_t1

416. 2-lysophosphatidylethanolamine O-acyl transferase (14:0/20:4(5Z,8Z,11Z,14Z)) (LPEAT_MYRS_ARA_sn2_c)
   1-Acyl-sn-glycero-3-phosphoethanolamine (n-C14:0) + (5Z,8Z,11Z,14Z)-eicosatetraenoyl-CoA -> CoA + Phosphatidylethanolamine(14:0/20:4(5Z,8Z,11Z,14Z))  (cytosol)
   Genes: g7211_t1

417. 2-lysophosphatidylethanolamine O-acyl transferase (16:0/14:0) (LPEAT_PALM_MYRS_sn2_c)
   1-Acyl-sn-glycero-3-phosphoethanolamine (n-C16:0) + Tetradecanoyl-CoA (C14:0) -> CoA + Phosphatidylethanolamine(16:0/14:0)  (cytosol)
   Genes: g7211_t1

418. 2-lysophosphatidylethanolamine O-acyl transferase (16:0/16:0) (LPEAT_PALM_PALM_sn2_c)
   1-Acyl-sn-glycero-3-phosphoethanolamine (n-C16:0) + Palmitoyl-CoA (C16:0) -> CoA + Phosphatidylethanolamine (dihexadecanoyl, n-C16:0)  (cytosol)
   Genes: g7211_t1

419. 2-lysophosphatidylethanolamine O-acyl transferase (18:1(9Z)/14:0) (LPEAT_OLE_MYRS_sn2_c)
   1-Acyl-sn-glycero-3-phosphoethanolamine (n-C18:1) + Tetradecanoyl-CoA (C14:0) -> CoA + Phosphatidylethanolamine(18:1(9Z)/14:0)  (cytosol)
   Genes: g7211_t1

420. 2-lysophosphatidylethanolamine O-acyl transferase (18:1(9Z)/16:0) (LPEAT_OLE_PALM_sn2_c)
   1-Acyl-sn-glycero-3-phosphoethanolamine (n-C18:1) + Palmitoyl-CoA (C16:0) -> CoA + Phosphatidylethanolamine(18:1(9Z)/16:0)  (cytosol)
   Genes: g7211_t1

421. 2-lysophosphatidylethanolamine O-acyl transferase (22:6(4Z,7Z,10Z,13Z,16Z,19Z)/18:2(9Z,12Z)) (LPEAT_DHA_LNA_sn2_c)
   1-22:6(4Z,7Z,10Z,13Z,16Z,19Z)-2-lysophosphatidylethanolamine + (9Z,12Z)-octadecadienoyl-CoA -> CoA + Phosphatidylethanolamine(22:6(4Z,7Z,10Z,13Z,16Z,19Z)/18:2(9Z,12Z))  (cytosol)
   Genes: g7211_t1

422. 2-lysophosphatidylethanolamine O-acyl transferase (22:6(4Z,7Z,10Z,13Z,16Z,19Z)/18:3(9Z,12Z,15Z)) (LPEAT_DHA_ALNA_sn2_c)
   1-22:6(4Z,7Z,10Z,13Z,16Z,19Z)-2-lysophosphatidylethanolamine + (9Z,12Z,15Z)-octadecatrienoyl-CoA -> CoA + Phosphatidylethanolamine(22:6(4Z,7Z,10Z,13Z,16Z,19Z)/18:3(9Z,12Z,15Z))  (cytosol)
   Genes: g7211_t1

423. 2-lysophosphatidylethanolamine O-acyl transferase (22:6(4Z,7Z,10Z,13Z,16Z,19Z)/18:3(6Z,9Z,12Z)) (LPEAT_DHA_GLNA_sn2_c)
   1-22:6(4Z,7Z,10Z,13Z,16Z,19Z)-2-lysophosphatidylethanolamine + (6Z,9Z,12Z)-octadecatrienoyl-CoA -> CoA + Phosphatidylethanolamine(22:6(4Z,7Z,10Z,13Z,16Z,19Z)/18:3(6Z,9Z,12Z))  (cytosol)
   Genes: g7211_t1

424. 2-lysophosphatidylethanolamine O-acyl transferase (22:6(4Z,7Z,10Z,13Z,16Z,19Z)/20:5(5Z,8Z,11Z,14Z,17Z)) (LPEAT_DHA_EPA_sn2_c)
   1-22:6(4Z,7Z,10Z,13Z,16Z,19Z)-2-lysophosphatidylethanolamine + (5Z,8Z,11Z,14Z,17Z)-eicosapentaenoyl-CoA -> CoA + Phosphatidylethanolamine(22:6(4Z,7Z,10Z,13Z,16Z,19Z)/20:5(5Z,8Z,11Z,14Z,17Z))  (cytosol)
   Genes: g7211_t1

425. 2-lysophosphatidylethanolamine O-acyl transferase (18:1(9Z)/16:1(9Z)) (LPEAT_OLE_HDE_sn2_c)
   1-Acyl-sn-glycero-3-phosphoethanolamine (n-C18:1) + (9Z)-hexadecenoyl-CoA -> CoA + Phosphatidylethanolamine(18:1(9Z)/16:1(9Z))  (cytosol)
   Genes: g7211_t1

426. 2-lysophosphatidylethanolamine O-acyl transferase (18:1(9Z)/18:0) (LPEAT_OLE_STC_sn2_c)
   1-Acyl-sn-glycero-3-phosphoethanolamine (n-C18:1) + Octadecanoyl-CoA -> CoA + Phosphatidylethanolamine(18:1(9Z)/18:0)  (cytosol)
   Genes: g7211_t1

427. 2-lysophosphatidylethanolamine O-acyl transferase (18:1(9Z)/18:1(9Z)) (LPEAT_OLE_OLE_sn2_c)
   1-Acyl-sn-glycero-3-phosphoethanolamine (n-C18:1) + (9Z)-octadecenoyl-CoA -> CoA + Phosphatidylethanolamine(18:1(9Z)/18:1(9Z))  (cytosol)
   Genes: g7211_t1

428. 2-lysophosphatidylethanolamine O-acyl transferase (22:6(4Z,7Z,10Z,13Z,16Z,19Z)/22:6(4Z,7Z,10Z,13Z,16Z,19Z)) (LPEAT_DHA_DHA_sn2_c)
   1-22:6(4Z,7Z,10Z,13Z,16Z,19Z)-2-lysophosphatidylethanolamine + (4Z,7Z,10Z,13Z,16Z,19Z)-docosahexaenoyl-CoA -> CoA + Phosphatidylethanolamine(22:6(4Z,7Z,10Z,13Z,16Z,19Z)/22:6(4Z,7Z,10Z,13Z,16Z,19Z))  (cytosol)
   Genes: g7211_t1

429. 2-lysophosphatidylethanolamine O-acyl transferase (18:1(9Z)/18:2(9Z,12Z)) (LPEAT_OLE_LNA_sn2_c)
   1-Acyl-sn-glycero-3-phosphoethanolamine (n-C18:1) + (9Z,12Z)-octadecadienoyl-CoA -> CoA + Phosphatidylethanolamine(18:1(9Z)/18:2(9Z,12Z))  (cytosol)
   Genes: g7211_t1

430. 2-lysophosphatidylethanolamine O-acyl transferase (18:1(9Z)/18:3(9Z,12Z,15Z)) (LPEAT_OLE_ALNA_sn2_c)
   1-Acyl-sn-glycero-3-phosphoethanolamine (n-C18:1) + (9Z,12Z,15Z)-octadecatrienoyl-CoA -> CoA + Phosphatidylethanolamine(18:1(9Z)/18:3(9Z,12Z,15Z))  (cytosol)
   Genes: g7211_t1

431. 2-lysophosphatidylethanolamine O-acyl transferase (18:1(9Z)/18:3(6Z,9Z,12Z)) (LPEAT_OLE_GLNA_sn2_c)
   1-Acyl-sn-glycero-3-phosphoethanolamine (n-C18:1) + (6Z,9Z,12Z)-octadecatrienoyl-CoA -> CoA + Phosphatidylethanolamine(18:1(9Z)/18:3(6Z,9Z,12Z))  (cytosol)
   Genes: g7211_t1

432. 2-lysophosphatidylethanolamine O-acyl transferase (18:1(9Z)/20:5(5Z,8Z,11Z,14Z,17Z)) (LPEAT_OLE_EPA_sn2_c)
   1-Acyl-sn-glycero-3-phosphoethanolamine (n-C18:1) + (5Z,8Z,11Z,14Z,17Z)-eicosapentaenoyl-CoA -> CoA + Phosphatidylethanolamine(18:1(9Z)/20:5(5Z,8Z,11Z,14Z,17Z))  (cytosol)
   Genes: g7211_t1

433. 2-lysophosphatidylethanolamine O-acyl transferase (18:1(9Z)/22:6(4Z,7Z,10Z,13Z,16Z,19Z)) (LPEAT_OLE_DHA_sn2_c)
   1-Acyl-sn-glycero-3-phosphoethanolamine (n-C18:1) + (4Z,7Z,10Z,13Z,16Z,19Z)-docosahexaenoyl-CoA -> CoA + Phosphatidylethanolamine(18:1(9Z)/22:6(4Z,7Z,10Z,13Z,16Z,19Z))  (cytosol)
   Genes: g7211_t1

434. 2-lysophosphatidylethanolamine O-acyl transferase (18:1(9Z)/20:4(5Z,8Z,11Z,14Z)) (LPEAT_OLE_ARA_sn2_c)
   1-Acyl-sn-glycero-3-phosphoethanolamine (n-C18:1) + (5Z,8Z,11Z,14Z)-eicosatetraenoyl-CoA -> CoA + Phosphatidylethanolamine(18:1(9Z)/20:4(5Z,8Z,11Z,14Z))  (cytosol)
   Genes: g7211_t1

435. 2-lysophosphatidylethanolamine O-acyl transferase (22:6(4Z,7Z,10Z,13Z,16Z,19Z)/20:4(5Z,8Z,11Z,14Z)) (LPEAT_DHA_ARA_sn2_c)
   1-22:6(4Z,7Z,10Z,13Z,16Z,19Z)-2-lysophosphatidylethanolamine + (5Z,8Z,11Z,14Z)-eicosatetraenoyl-CoA -> CoA + Phosphatidylethanolamine(22:6(4Z,7Z,10Z,13Z,16Z,19Z)/20:4(5Z,8Z,11Z,14Z))  (cytosol)
   Genes: g7211_t1

436. 2-lysophosphatidylethanolamine O-acyl transferase (18:2(9Z,12Z)/14:0) (LPEAT_LNA_MYRS_sn2_c)
   1-18:2(9Z,12Z)-2-lysophosphatidylethanolamine + Tetradecanoyl-CoA (C14:0) -> CoA + Phosphatidylethanolamine(18:2(9Z,12Z)/14:0)  (cytosol)
   Genes: g7211_t1

437. 2-lysophosphatidylethanolamine O-acyl transferase (18:2(9Z,12Z)/16:0) (LPEAT_LNA_PALM_sn2_c)
   1-18:2(9Z,12Z)-2-lysophosphatidylethanolamine + Palmitoyl-CoA (C16:0) -> CoA + Phosphatidylethanolamine(18:2(9Z,12Z)/16:0)  (cytosol)
   Genes: g7211_t1

438. 2-lysophosphatidylethanolamine O-acyl transferase (18:2(9Z,12Z)/16:1(9Z)) (LPEAT_LNA_HDE_sn2_c)
   1-18:2(9Z,12Z)-2-lysophosphatidylethanolamine + (9Z)-hexadecenoyl-CoA -> CoA + Phosphatidylethanolamine(18:2(9Z,12Z)/16:1(9Z))  (cytosol)
   Genes: g7211_t1

439. 2-lysophosphatidylethanolamine O-acyl transferase (18:2(9Z,12Z)/18:0) (LPEAT_LNA_STC_sn2_c)
   1-18:2(9Z,12Z)-2-lysophosphatidylethanolamine + Octadecanoyl-CoA -> CoA + Phosphatidylethanolamine(18:2(9Z,12Z)/18:0)  (cytosol)
   Genes: g7211_t1

440. 2-lysophosphatidylethanolamine O-acyl transferase (18:2(9Z,12Z)/18:1(9Z)) (LPEAT_LNA_OLE_sn2_c)
   1-18:2(9Z,12Z)-2-lysophosphatidylethanolamine + (9Z)-octadecenoyl-CoA -> CoA + Phosphatidylethanolamine(18:2(9Z,12Z)/18:1(9Z))  (cytosol)
   Genes: g7211_t1

441. 2-lysophosphatidylethanolamine O-acyl transferase (18:2(9Z,12Z)/18:2(9Z,12Z)) (LPEAT_LNA_LNA_sn2_c)
   1-18:2(9Z,12Z)-2-lysophosphatidylethanolamine + (9Z,12Z)-octadecadienoyl-CoA -> CoA + Phosphatidylethanolamine(18:2(9Z,12Z)/18:2(9Z,12Z))  (cytosol)
   Genes: g7211_t1

442. 2-lysophosphatidylethanolamine O-acyl transferase (18:2(9Z,12Z)/18:3(9Z,12Z,15Z)) (LPEAT_LNA_ALNA_sn2_c)
   1-18:2(9Z,12Z)-2-lysophosphatidylethanolamine + (9Z,12Z,15Z)-octadecatrienoyl-CoA -> CoA + Phosphatidylethanolamine(18:2(9Z,12Z)/18:3(9Z,12Z,15Z))  (cytosol)
   Genes: g7211_t1

443. 2-lysophosphatidylethanolamine O-acyl transferase (18:2(9Z,12Z)/18:3(6Z,9Z,12Z)) (LPEAT_LNA_GLNA_sn2_c)
   1-18:2(9Z,12Z)-2-lysophosphatidylethanolamine + (6Z,9Z,12Z)-octadecatrienoyl-CoA -> CoA + Phosphatidylethanolamine(18:2(9Z,12Z)/18:3(6Z,9Z,12Z))  (cytosol)
   Genes: g7211_t1

444. 2-lysophosphatidylethanolamine O-acyl transferase (18:2(9Z,12Z)/20:5(5Z,8Z,11Z,14Z,17Z)) (LPEAT_LNA_EPA_sn2_c)
   1-18:2(9Z,12Z)-2-lysophosphatidylethanolamine + (5Z,8Z,11Z,14Z,17Z)-eicosapentaenoyl-CoA -> CoA + Phosphatidylethanolamine(18:2(9Z,12Z)/20:5(5Z,8Z,11Z,14Z,17Z))  (cytosol)
   Genes: g7211_t1

445. 2-lysophosphatidylethanolamine O-acyl transferase (18:2(9Z,12Z)/22:6(4Z,7Z,10Z,13Z,16Z,19Z)) (LPEAT_LNA_DHA_sn2_c)
   1-18:2(9Z,12Z)-2-lysophosphatidylethanolamine + (4Z,7Z,10Z,13Z,16Z,19Z)-docosahexaenoyl-CoA -> CoA + Phosphatidylethanolamine(18:2(9Z,12Z)/22:6(4Z,7Z,10Z,13Z,16Z,19Z))  (cytosol)
   Genes: g7211_t1

446. 2-lysophosphatidylethanolamine O-acyl transferase (18:2(9Z,12Z)/20:4(5Z,8Z,11Z,14Z)) (LPEAT_LNA_ARA_sn2_c)
   1-18:2(9Z,12Z)-2-lysophosphatidylethanolamine + (5Z,8Z,11Z,14Z)-eicosatetraenoyl-CoA -> CoA + Phosphatidylethanolamine(18:2(9Z,12Z)/20:4(5Z,8Z,11Z,14Z))  (cytosol)
   Genes: g7211_t1

447. 2-lysophosphatidylethanolamine O-acyl transferase (22:6(4Z,7Z,10Z,13Z,16Z,19Z)/14:0) (LPEAT_DHA_MYRS_sn2_c)
   1-22:6(4Z,7Z,10Z,13Z,16Z,19Z)-2-lysophosphatidylethanolamine + Tetradecanoyl-CoA (C14:0) -> CoA + Phosphatidylethanolamine(22:6(4Z,7Z,10Z,13Z,16Z,19Z)/14:0)  (cytosol)
   Genes: g7211_t1

448. 2-lysophosphatidylethanolamine O-acyl transferase (22:6(4Z,7Z,10Z,13Z,16Z,19Z)/16:0) (LPEAT_DHA_PALM_sn2_c)
   1-22:6(4Z,7Z,10Z,13Z,16Z,19Z)-2-lysophosphatidylethanolamine + Palmitoyl-CoA (C16:0) -> CoA + Phosphatidylethanolamine(22:6(4Z,7Z,10Z,13Z,16Z,19Z)/16:0)  (cytosol)
   Genes: g7211_t1

449. 2-lysophosphatidylethanolamine O-acyl transferase (22:6(4Z,7Z,10Z,13Z,16Z,19Z)/16:1(9Z)) (LPEAT_DHA_HDE_sn2_c)
   1-22:6(4Z,7Z,10Z,13Z,16Z,19Z)-2-lysophosphatidylethanolamine + (9Z)-hexadecenoyl-CoA -> CoA + Phosphatidylethanolamine(22:6(4Z,7Z,10Z,13Z,16Z,19Z)/16:1(9Z))  (cytosol)
   Genes: g7211_t1

450. 2-lysophosphatidylethanolamine O-acyl transferase (22:6(4Z,7Z,10Z,13Z,16Z,19Z)/18:0) (LPEAT_DHA_STC_sn2_c)
   1-22:6(4Z,7Z,10Z,13Z,16Z,19Z)-2-lysophosphatidylethanolamine + Octadecanoyl-CoA -> CoA + Phosphatidylethanolamine(22:6(4Z,7Z,10Z,13Z,16Z,19Z)/18:0)  (cytosol)
   Genes: g7211_t1

451. 2-lysophosphatidylethanolamine O-acyl transferase (22:6(4Z,7Z,10Z,13Z,16Z,19Z)/18:1(9Z)) (LPEAT_DHA_OLE_sn2_c)
   1-22:6(4Z,7Z,10Z,13Z,16Z,19Z)-2-lysophosphatidylethanolamine + (9Z)-octadecenoyl-CoA -> CoA + Phosphatidylethanolamine(22:6(4Z,7Z,10Z,13Z,16Z,19Z)/18:1(9Z))  (cytosol)
   Genes: g7211_t1

452. Phosphatidate phosphatase(16:1(9Z)/18:2(9Z,12Z)) (PAPA_HDE_LNA_c)
   H2O + 1-9-hexadecenoyl-2-9,12-octadecadienoyl-sn-glycerol-3-phosphate -> 1,2-Diacyl-sn-glycerol(16:1(9Z)/18:2(9Z,12Z)) + Phosphate  (cytosol)
   Genes: g1697_t1 or g3418_t1 or g9895_t1

453. Diacylglycerol kinase(16:1(9Z)/18:2(9Z,12Z)) (DAGK_HDE_LNA_c)
   1,2-Diacyl-sn-glycerol(16:1(9Z)/18:2(9Z,12Z)) + ATP -> ADP + H+ + 1-9-hexadecenoyl-2-9,12-octadecadienoyl-sn-glycerol-3-phosphate  (cytosol)
   Genes: g2877_t1

454. CDP-diacylglycerol synthase(16:1(9Z)/18:2(9Z,12Z)) (CDPDAGS_HDE_LNA_c)
   CTP + H+ + 1-9-hexadecenoyl-2-9,12-octadecadienoyl-sn-glycerol-3-phosphate -> CDP-1,2-diacyl-sn-glycerol(16:1(9Z)/18:2(9Z,12Z)) + Diphosphate  (cytosol)
   Genes: g3596_t1

455. CDP-diacylglycerol: myo-inositol 3-phosphatidyl transferase (16:1(9Z)/18:2(9Z,12Z)) (CDIPT_HDE_LNA_c)
   CDP-1,2-diacyl-sn-glycerol(16:1(9Z)/18:2(9Z,12Z)) + myo-Inositol -> CMP + H+ + Phosphatidylinositol(16:1(9Z)/18:2(9Z,12Z))  (cytosol)

456. CDP-ethanolamine: diacylglycerol ethanolamine phosphotransferase (16:1(9Z)/18:2(9Z,12Z)) (ETHAPT_HDE_LNA_c)
   1,2-Diacyl-sn-glycerol(16:1(9Z)/18:2(9Z,12Z)) + CDP-ethanolamine -> Phosphatidylethanolamine(16:1(9Z)/18:2(9Z,12Z)) + CMP + H+  (cytosol)
   Genes: g4599_t1 or g5766_t1

457. Phosphatidate phosphatase(20:5(5Z,8Z,11Z,14Z,17Z)/18:2(9Z,12Z)) (PAPA_EPA_LNA_c)
   H2O + 1-5,8,11,14,17-eicosapentaenoyl-2-9,12-octadecadienoyl-sn-glycerol-3-phosphate -> 1,2-Diacyl-sn-glycerol(20:5(5Z,8Z,11Z,14Z,17Z)/18:2(9Z,12Z)) + Phosphate  (cytosol)
   Genes: g1697_t1 or g3418_t1 or g9895_t1

458. Diacylglycerol kinase(20:5(5Z,8Z,11Z,14Z,17Z)/18:2(9Z,12Z)) (DAGK_EPA_LNA_c)
   1,2-Diacyl-sn-glycerol(20:5(5Z,8Z,11Z,14Z,17Z)/18:2(9Z,12Z)) + ATP -> ADP + H+ + 1-5,8,11,14,17-eicosapentaenoyl-2-9,12-octadecadienoyl-sn-glycerol-3-phosphate  (cytosol)
   Genes: g2877_t1

459. CDP-diacylglycerol synthase(20:5(5Z,8Z,11Z,14Z,17Z)/18:2(9Z,12Z)) (CDPDAGS_EPA_LNA_c)
   CTP + H+ + 1-5,8,11,14,17-eicosapentaenoyl-2-9,12-octadecadienoyl-sn-glycerol-3-phosphate -> CDP-1,2-diacyl-sn-glycerol(20:5(5Z,8Z,11Z,14Z,17Z)/18:2(9Z,12Z)) + Diphosphate  (cytosol)
   Genes: g3596_t1

460. CDP-diacylglycerol: myo-inositol 3-phosphatidyl transferase (20:5(5Z,8Z,11Z,14Z,17Z)/18:2(9Z,12Z)) (CDIPT_EPA_LNA_c)
   CDP-1,2-diacyl-sn-glycerol(20:5(5Z,8Z,11Z,14Z,17Z)/18:2(9Z,12Z)) + myo-Inositol -> CMP + H+ + Phosphatidylinositol(20:5(5Z,8Z,11Z,14Z,17Z)/18:2(9Z,12Z))  (cytosol)

461. CDP-ethanolamine: diacylglycerol ethanolamine phosphotransferase (20:5(5Z,8Z,11Z,14Z,17Z)/18:2(9Z,12Z)) (ETHAPT_EPA_LNA_c)
   1,2-Diacyl-sn-glycerol(20:5(5Z,8Z,11Z,14Z,17Z)/18:2(9Z,12Z)) + CDP-ethanolamine -> Phosphatidylethanolamine(20:5(5Z,8Z,11Z,14Z,17Z)/18:2(9Z,12Z)) + CMP + H+  (cytosol)
   Genes: g4599_t1 or g5766_t1

462. Phosphatidate phosphatase(16:1(9Z)/18:3(6Z,9Z,12Z)) (PAPA_HDE_GLNA_c)
   H2O + 1-9-hexadecenoyl-2-6,9,12-octadecatrienoyl-sn-glycerol-3-phosphate -> 1,2-Diacyl-sn-glycerol(16:1(9Z)/18:3(6Z,9Z,12Z)) + Phosphate  (cytosol)
   Genes: g1697_t1 or g3418_t1 or g9895_t1

463. Diacylglycerol kinase(16:1(9Z)/18:3(6Z,9Z,12Z)) (DAGK_HDE_GLNA_c)
   1,2-Diacyl-sn-glycerol(16:1(9Z)/18:3(6Z,9Z,12Z)) + ATP -> ADP + H+ + 1-9-hexadecenoyl-2-6,9,12-octadecatrienoyl-sn-glycerol-3-phosphate  (cytosol)
   Genes: g2877_t1

464. CDP-ethanolamine: diacylglycerol ethanolamine phosphotransferase (16:1(9Z)/18:3(6Z,9Z,12Z)) (ETHAPT_HDE_GLNA_c)
   1,2-Diacyl-sn-glycerol(16:1(9Z)/18:3(6Z,9Z,12Z)) + CDP-ethanolamine -> Phosphatidylethanolamine(16:1(9Z)/18:3(6Z,9Z,12Z)) + CMP + H+  (cytosol)
   Genes: g4599_t1 or g5766_t1

465. Phosphatidate phosphatase(20:5(5Z,8Z,11Z,14Z,17Z)/18:3(6Z,9Z,12Z)) (PAPA_EPA_GLNA_c)
   H2O + 1-5,8,11,14,17-eicosapentaenoyl-2-6,9,12-octadecatrienoyl-sn-glycerol-3-phosphate -> 1,2-Diacyl-sn-glycerol(20:5(5Z,8Z,11Z,14Z,17Z)/18:3(6Z,9Z,12Z)) + Phosphate  (cytosol)
   Genes: g1697_t1 or g3418_t1 or g9895_t1

466. Diacylglycerol kinase(20:5(5Z,8Z,11Z,14Z,17Z)/18:3(6Z,9Z,12Z)) (DAGK_EPA_GLNA_c)
   1,2-Diacyl-sn-glycerol(20:5(5Z,8Z,11Z,14Z,17Z)/18:3(6Z,9Z,12Z)) + ATP -> ADP + H+ + 1-5,8,11,14,17-eicosapentaenoyl-2-6,9,12-octadecatrienoyl-sn-glycerol-3-phosphate  (cytosol)
   Genes: g2877_t1